NADH dehydrogenase in Petrotoga mobilis SJ95

Genome GCF_000018605.1 (Thermotogota); 6 of 15 orthologous groups present.

- NuoB, NADH:ubiquinone oxidoreductase 20 kD subunit (chain B) or related Fe-S oxidoreductase (COG0377; EC 7.1.1.2): PMOB_RS04600 (WP_012208714.1, 195 aa)
- NuoD, NADH:ubiquinone oxidoreductase 49 kD subunit (chain D) (COG0649; EC 7.1.1.2): PMOB_RS04590 (WP_012208712.1, 369 aa)
- NuoC, NADH:ubiquinone oxidoreductase 27 kD subunit (chain C) (COG0852; EC 7.1.1.2): PMOB_RS04595 (WP_012208713.1, 184 aa)
- NuoI, Formate hydrogenlyase subunit 6/NADH:ubiquinone oxidoreductase 23 kD subunit (chain I) (COG1143; EC 7.1.1.2): PMOB_RS04585 (WP_012208711.1, 612 aa)
- NuoF, NADH:ubiquinone oxidoreductase, NADH-binding 51 kD subunit (chain F) (COG1894; EC 7.1.1.2): PMOB_RS03745 (WP_012208551.1, 485 aa), PMOB_RS05915 (WP_012208969.1, 404 aa)
- NuoE, NADH:ubiquinone oxidoreductase 24 kD subunit (chain E) (COG1905; EC 7.1.1.2): PMOB_RS03755 (WP_012208553.1, 169 aa), PMOB_RS05920 (WP_041534079.1, 139 aa)
Not found in this genome: NuoK (COG0713), NuoA (COG0838), NuoJ (COG0839), NuoH (COG1005), NuoN (COG1007), NuoM (COG1008), NuoL (COG1009), NuoG (COG1034), NDUFA12 (COG3761)
